TRNA-queuosine biosynthesis in Bradyrhizobium icense

Class: tRNA modification. Proteins placed by automatic annotation (unreviewed entries).

Member: preQ1 synthase (EC 1.7.1.13). Genes: queF (LMTR13_19245, A0A1B1UGV0)
  7-aminomethyl-7-carbaguanine + 2 NADP(+) = 7-cyano-7-carbaguanine + 2 NADPH + 3 H(+) [RHEA:13409]
Member: tRNA-guanosine(34) preQ1 transglycosylase (EC 2.4.2.29). Genes: tgt (LMTR13_19700, A0A1B1UH17)
  7-aminomethyl-7-carbaguanine + guanosine(34) in tRNA = 7-aminomethyl-7-carbaguanosine(34) in tRNA + guanine [RHEA:24104]
Member: S-adenosylmethionine:tRNA ribosyltransferase-isomerase (EC 2.4.99.17). Genes: queA (LMTR13_19665, A0A1B1UH24)
  7-aminomethyl-7-carbaguanosine(34) in tRNA + S-adenosyl-L-methionine = epoxyqueuosine(34) in tRNA + adenine + L-methionine + 2 H(+) [RHEA:32155]
Member: epoxyqueuosine reductase (EC 1.17.99.6). Genes: queG (LMTR13_00395, A0A1B1U7X2)
  epoxyqueuosine(34) in tRNA + AH2 = queuosine(34) in tRNA + A + H2O [RHEA:32159]
